UDP-alpha-D-glucuronate biosynthesis in Segniliparus rotundus DSM 44985

Class: Nucleotide-sugar biosynthesis. Proteins placed by automatic annotation (unreviewed entries).

Sub-pathway: UDP-alpha-D-glucuronate from UDP-alpha-D-glucose
Step 1 of 1: UDP-glucose 6-dehydrogenase (EC 1.1.1.22). Genes: Srot_1228 (D6ZFH4)
  UDP-alpha-D-glucose + 2 NAD(+) + H2O = UDP-alpha-D-glucuronate + 2 NADH + 3 H(+) [RHEA:23596]
